Methylglyoxal degradation in Limnohabitans parvus II-B4

Class: Secondary metabolite metabolism. Proteins placed by automatic annotation (unreviewed entries).

Sub-pathway: (R)-lactate from methylglyoxal
Step 1 of 2: lactoylglutathione lyase (EC 4.4.1.5). Genes: B9Z37_02710 (A0A315FQF4)
  (R)-S-lactoylglutathione = methylglyoxal + glutathione [RHEA:19069]
Step 2 of 2: hydroxyacylglutathione hydrolase (EC 3.1.2.6). Genes: gloB (B9Z37_02265, A0A315EHT0)
  an S-(2-hydroxyacyl)glutathione + H2O = a 2-hydroxy carboxylate + glutathione + H(+) [RHEA:21864]
